APC/C-mediated degradation of cell cycle proteins

Organism: Rattus norvegicus
Source: Reactome R-RNO-174143; GO: anaphase-promoting complex-dependent catabolic process (GO:0031145)

Inferred computationally, by protein orthology, from the curated human pathway; names of forms and residue numbers follow that pathway's proteins.

Evidence (PubMed): 7985232, 10465783, 15949434, 10733526, 11340163, 11562348, 16413484, 12446569, 15678131, 12049731, 15840442, 11336713

Parent pathway: Regulation of mitotic cell cycle
Sub-pathways:
- Autodegradation of Cdh1 by Cdh1:APC/C
- Regulation of APC/C activators between G1/S and early anaphase
- Activation of APC/C and APC/C:Cdc20 mediated degradation of mitotic proteins
- Conversion from APC/C:Cdc20 to APC/C:Cdh1 in late anaphase
- APC/C:Cdh1 mediated degradation of Cdc20 and other APC/C:Cdh1 targeted proteins in late mitosis/early G1

Participating genes (sub-pathways included) (72): A0A8I5ZNE7, Adrm1, Anapc1, Anapc15, Anapc16, Anapc2, Anapc4, Anapc5, Anapc7, Aurka, Aurkb, B0BNA4, B2GUZ0, B5DEP3, Btrc, Bub1b, Ccna1, Ccna2, Ccnb1, Cdc14a, Cdc16, Cdc20, Cdc23, Cdc26, Cdc27, Cdk1, Cdk2, Cul1, Fzr1, Mad2l1, Nek2l1, Plk1, Psma1, Psma2, Psma3, Psma4, Psma5, Psma6, Psma7, Psmb1, Psmb2, Psmb3, Psmb4, Psmb5, Psmb6, Psmb6l1, Psmb7, Psmc1, Psmc2, Psmc3, Psmc4, Psmc5, Psmd1, Psmd11, Psmd12, Psmd13, Psmd2, Psmd6, Psmd7, Psmd8, Pttg1, Q4V8E2, Rb1, Rps27a, Skp1, Uba52, Ubb, Ubc, Ube2c, Ube2d1, Ube2e1, Ube2s